Molybdopterin biosynthesis in Cereibacter azotoformans

Class: Cofactor biosynthesis. Proteins placed by automatic annotation (unreviewed entries).

Member: molybdopterin synthase (EC 2.8.1.12). Genes: C8J28_11854 (A0A2T5JV53)
  2 [molybdopterin-synthase sulfur-carrier protein]-C-terminal-Gly-aminoethanethioate + cyclic pyranopterin phosphate + H2O = molybdopterin + 2 [molybdopterin-synthase sulfur-carrier protein]-C-terminal Gly-Gly + 2 H(+) [RHEA:26333]
Member: molybdopterin molybdotransferase (EC 2.10.1.1). Genes: C8J28_11450 (A0A2T5JYV6)
  adenylyl-molybdopterin + molybdate = Mo-molybdopterin + AMP + H(+) [RHEA:35047]
Member: GTP 3',8-cyclase (EC 4.1.99.22). Genes: moaA (C8J28_102147, A0A2T5KDE7)
  GTP + AH2 + S-adenosyl-L-methionine = (8S)-3',8-cyclo-7,8-dihydroguanosine 5'-triphosphate + 5'-deoxyadenosine + L-methionine + A + H(+) [RHEA:49576]
Member: cyclic pyranopterin monophosphate synthase (EC 4.6.1.17). Genes: moaC (C8J28_11449, A0A2T5JYU0)
  (8S)-3',8-cyclo-7,8-dihydroguanosine 5'-triphosphate = cyclic pyranopterin phosphate + diphosphate [RHEA:49580]
Other members. Genes: C8J28_101238 (A0A2T5KEW0)
